# External stimuli response > toxic compounds > arsenic > vacuolar sequestration

Organism: Sorghum bicolor
Source: MapMan bin assignment (PLAZA 5.0)

External stimuli response > toxic compounds > arsenic > vacuolar sequestration > glutathione S-conjugate transporter (1):
- LOC8066798 (ABC transporter C family member 2)

Identifier: 26.7.2.4
Parent bin: External stimuli response > toxic compounds > arsenic
Child terms with annotated genes: External stimuli response > toxic compounds > arsenic > vacuolar sequestration > glutathione S-conjugate transporter (1)
